A KEGG organism pathway
Organism: Rapeseed phyllody phytoplasma (Prokaryotes > Bacteria > Mycoplasmatota > Phytoplasma)
Projected from a reference pathway through KEGG orthologs, so not all of it need apply to this organism.
Only part of this genome's gene assignments is listed here.

Genes
mnmA (RP166_2830): tRNA-uridine 2-sulfurtransferase [K00566; EC 2.8.1.13]
thiI (RP166_3010): tRNA uracil 4-sulfurtransferase [K03151; EC 2.8.1.4]

Name of this pathway: Sulfur relay system - Rapeseed phyllody phytoplasma
KEGG pathway rphy04122
Class: Genetic Information Processing > Folding, sorting and degradation
